DGAT2: predicted functional interactions
Reactome functional interaction network. Organism: Homo sapiens.

DGAT2 has a predicted functional interaction (classifier score) with DGAT1 (0.90).